One subsystem of EMBL GEMs Nocardia takedensis NBRC 100417, a genome-scale metabolic model of Nocardia takedensis NBRC 100417: 19 reactions and 12 genes.
The model file names no subsystems; reactions are grouped by the subsystem or pathway that their identifiers have in BiGG, VMH, KEGG or MetaCyc, so a group may be only a fragment of its pathway.

reaction | equation | compartment | EC | gene rule | PMID
Palmitoyl CoA desaturase  n C160CoA   n C161CoA | H+ + NADPH + O2 + Palmitoyl-CoA (n-C16:0CoA) → 2 H2O + Hexadecenoyl-CoA (n-C16:1CoA) + NADP+ | cytosol | 1.14.19.1 | WP_040709464.1 | -
Stearoyl CoA desaturase  n C180CoA   n C181CoA | H+ + NADPH + O2 + Stearoyl-CoA (n-C18:0CoA) → 2 H2O + NADP+ + Octadecenoyl-CoA (n-C18:1CoA) | cytosol | 1.14.19.1 | WP_040704067.1 or WP_040706495.1 | -
PLCD | H2O + Phosphatidyl 1D myo inositol → 1,2-Diacyl-sn-glycerol (dihexadecanoyl, n-C16:0) + H+ + 1D-myo-Inositol 1-phosphate | cytosol | - | - | -
PLIPA1E160 | H2O + Phosphatidylethanolamine (dihexadecanoyl, n-C16:0) → 2-Acyl-sn-glycero-3-phosphoethanolamine (n-C16:0) + H+ + Hexadecanoate (n-C16:0) | cytosol | 3.1.1.32 | - | -
Fatty acid oxidation (n-C16:0) | ATP + 8 CoA + 7 FAD + 7 H2O + Hexadecanoate (n-C16:0) + 7 NAD+ → 8 Acetyl-CoA + AMP + 7 FADH2 + 7 H+ + 7 NADH + Diphosphate | cytosol | - | WP_040703396.1 and WP_040703398.1 and WP_040704815.1 and WP_040710617.1 | -
Fatty acid synthase  n C80   lumped reaction | Acetyl-CoA + 8 H+ + 3 Malonyl-CoA + 6 NADPH → 3 CO2 + 4 CoA + 2 H2O + 6 NADP+ + Octanoate (n-C8:0) | cytosol | 2.3.1.85 | WP_040704981.1 and WP_040708191.1 and WP_040714411.1 and WP_083911716.1 | -
Fatty acid synthase  n C100 | 3 H+ + Malonyl-CoA + 2 NADPH + Octanoate (n-C8:0) → CO2 + CoA + Decanoate (n-C10:0) + H2O + 2 NADP+ | cytosol | 2.3.1.85 | WP_040704981.1 and WP_040708191.1 and WP_040714411.1 and WP_083911716.1 | -
Fatty acid synthase  n C120 | Decanoate (n-C10:0) + 3 H+ + Malonyl-CoA + 2 NADPH → CO2 + CoA + Dodecanoate (n-C12:0) + H2O + 2 NADP+ | cytosol | 2.3.1.85 | WP_040704981.1 and WP_040708191.1 and WP_040714411.1 and WP_083911716.1 | -
Fatty acid synthase  n C140 | Dodecanoate (n-C12:0) + 3 H+ + Malonyl-CoA + 2 NADPH → CO2 + CoA + H2O + 2 NADP+ + Tetradecanoate (n-C14:0) | cytosol | 2.3.1.85 | WP_040710695.1 or (WP_040704981.1 and WP_040708191.1 and WP_040714411.1 and WP_083911716.1) | -
Fatty acid oxidation (tetradecanoate) | ATP + 7 CoA + 6 FAD + 6 H2O + 6 NAD+ + Tetradecanoate (n-C14:0) → 7 Acetyl-CoA + AMP + 6 FADH2 + 6 H+ + 6 NADH + Diphosphate | cytosol | - | WP_040703396.1 and WP_040703398.1 and WP_040704815.1 and WP_040710617.1 | -
Fatty acid synthase  n C160 | 3 H+ + Malonyl-CoA + 2 NADPH + Tetradecanoate (n-C14:0) → CO2 + CoA + H2O + Hexadecanoate (n-C16:0) + 2 NADP+ | cytosol | 2.3.1.85 | WP_040704981.1 and WP_040708191.1 and WP_040714411.1 and WP_083911716.1 | -
Fatty acid synthase  n C180 | 3 H+ + Hexadecanoate (n-C16:0) + Malonyl-CoA + 2 NADPH → CO2 + CoA + H2O + 2 NADP+ + Octadecanoate (n-C18:0) | cytosol | 2.3.1.85 | WP_040704981.1 and WP_040708191.1 and WP_040714411.1 and WP_083911716.1 | -
Fatty acid oxidation (octadecanoate) | ATP + 9 CoA + 8 FAD + 8 H2O + 8 NAD+ + Octadecanoate (n-C18:0) → 9 Acetyl-CoA + AMP + 8 FADH2 + 8 H+ + 8 NADH + Diphosphate | cytosol | - | WP_040703396.1 and WP_040703398.1 and WP_040704815.1 and WP_040710617.1 | -
FAS200 | 3 H+ + Malonyl-CoA + 2 NADPH + Octadecanoate (n-C18:0) → CO2 + CoA + H2O + 2 NADP+ + Arachidic acid | cytosol | - | WP_040704981.1 and WP_040708191.1 and WP_040714411.1 and WP_083911716.1 | -
Fatty acid synthase  n C181 | 4 H+ + Hexadecanoate (n-C16:0) + Malonyl-CoA + 3 NADPH + O2 → CO2 + CoA + 3 H2O + 3 NADP+ + Octadecenoate (n-C18:1) | cytosol | - | WP_040704981.1 and WP_040708191.1 and WP_040714411.1 and WP_083911716.1 | -
FAO10 | ATP + 9 CoA + 7 FAD + 8 H2O + 8 NAD+ + Octadecenoate (n-C18:1) → 9 Acetyl-CoA + AMP + 7 FADH2 + 8 H+ + 8 NADH + Diphosphate | cytosol | - | WP_040703396.1 and WP_040703398.1 and WP_040704815.1 and WP_040710617.1 | -
Fatty acid synthase  n C161 | 4 H+ + Malonyl-CoA + 3 NADPH + O2 + Tetradecanoate (n-C14:0) → CO2 + CoA + 3 H2O + Hexadecenoate (n-C16:1) + 3 NADP+ | cytosol | - | WP_040704981.1 and WP_040708191.1 and WP_040714411.1 and WP_083911716.1 | -
FAO11 | ATP + 8 CoA + 6 FAD + 7 H2O + Hexadecenoate (n-C16:1) + 7 NAD+ → 8 Acetyl-CoA + AMP + 6 FADH2 + 7 H+ + 7 NADH + Diphosphate | cytosol | - | WP_040703396.1 and WP_040703398.1 and WP_040704815.1 and WP_040710617.1 | -
PLIPA1E180 | H2O + Phosphatidylethanolamine (dioctadecanoyl, n-C18:0) → 2-Acyl-sn-glycero-3-phosphoethanolamine (n-C18:0) + H+ + Octadecanoate (n-C18:0) | cytosol | 3.1.1.32 | - | -

Genes: WP_040709464.1, WP_040704067.1, WP_040706495.1, WP_040703396.1, WP_040703398.1, WP_040704815.1, WP_040710617.1, WP_040704981.1, WP_040708191.1, WP_040714411.1, WP_083911716.1, WP_040710695.1

Subsystem: Fatty Acid Metabolism